Organism: Mus musculus (translated from human by orthology)
Evidence: text mining, prediction, high-throughput screens or automatic expansion of pathway diagrams; not curated as such by hand

Text-mined or predicted regulation:
Foxp1 induces transcription of [this gene product] [ExTRI; PMID 20713518]
Transcription factors without a cited paper, each regulates transcription of [this gene product]: Hnf4a [PAZAR, DoRothEA confidence D]; Smad4 [ReMap, DoRothEA confidence D]

Target: Fgf17
Identifier: P63075
Protein name: Fibroblast growth factor 17